Guanine degradation in Sousa chinensis

Class: Purine metabolism. Proteins placed by automatic annotation (unreviewed entries).

Sub-pathway: xanthine from guanine
Step 1 of 1: guanine deaminase (EC 3.5.4.3). Genes: DBR06_SOUSAS2410041 (A0A484H0Z6)
  guanine + H2O + H(+) = xanthine + NH4(+) [RHEA:14665]
